Pathway: Glycine, serine and threonine metabolism - Deinococcus psychrotolerans
KEGG pathway dph00260
Organism: Deinococcus psychrotolerans (Prokaryotes > Bacteria > Deinococcota > Deinococcus)
The steps and any description are KEGG's general ones. This genome's genes are matched to them by orthology.
Class: Metabolism > Amino acid metabolism

[Threonine biosynthesis, aspartate => homoserine => threonine (module M00018, complete in this genome)]
1) L-Aspartate => 4-Phospho-L-aspartate. ATP + L-Aspartate <=> ADP + 4-Phospho-L-aspartate (R00480, EC 2.7.2.4). Catalysed by aspartate kinase: EHF33_02690.
2) 4-Phospho-L-aspartate => L-Aspartate 4-semialdehyde. L-Aspartate 4-semialdehyde + Orthophosphate + NADP+ <=> 4-Phospho-L-aspartate + NADPH + H+ (R02291, EC 1.2.1.11). Catalysed by aspartate-semialdehyde dehydrogenase: EHF33_01010.
3) L-Aspartate 4-semialdehyde <=> L-Homoserine. L-Homoserine + NAD+ <=> L-Aspartate 4-semialdehyde + NADH + H+ (R01773, EC 1.1.1.3). Catalysed by homoserine dehydrogenase: EHF33_01520. Alternatively: L-Homoserine + NADP+ <=> L-Aspartate 4-semialdehyde + NADPH + H+ (R01775, EC 1.1.1.3). Catalysed by homoserine dehydrogenase: EHF33_01520.
4) L-Homoserine => O-Phospho-L-homoserine. ATP + L-Homoserine <=> ADP + O-Phospho-L-homoserine (R01771, EC 2.7.1.39). Catalysed by homoserine kinase: EHF33_02510.
5) O-Phospho-L-homoserine => L-Threonine. O-Phospho-L-homoserine + H2O <=> L-Threonine + Orthophosphate (R01466, EC 4.2.3.1). Catalysed by threonine synthase: EHF33_02515.

[Glycine cleavage system (module M00621, complete in this genome)]
1) Glycine + Lipoylprotein <=> [Protein]-S8-aminomethyldihydrolipoyllysine + CO2 (R03425, EC 1.4.4.2). Catalysed by glycine cleavage system P protein (glycine dehydrogenase): gcvP (EHF33_11265).
2) [Protein]-S8-aminomethyldihydrolipoyllysine + Tetrahydrofolate <=> Dihydrolipoylprotein + 5,10-Methylenetetrahydrofolate + Ammonia (R04125, EC 2.1.2.10). Catalysed by glycine cleavage system T protein (aminomethyltransferase): gcvT (EHF33_09995).
3) Dihydrolipoylprotein => Lipoylprotein. Dihydrolipoylprotein + NAD+ <=> Lipoylprotein + NADH + H+ (R03815, EC 1.8.1.4). Catalysed by dihydrolipoyl dehydrogenase: lpdA (EHF33_04195), lpdA (EHF33_13090).
4) From the substrate of step 2: Glycine + Tetrahydrofolate => Ammonia + 5,10-Methylenetetrahydrofolate. Glycine + Tetrahydrofolate + NAD+ <=> 5,10-Methylenetetrahydrofolate + Ammonia + CO2 + NADH + H+ (R01221, EC 1.4.1.27). Catalysed by glycine cleavage system P protein (glycine dehydrogenase): gcvP; dihydrolipoyl dehydrogenase: lpdA; glycine cleavage system T protein (aminomethyltransferase): gcvT; glycine cleavage system H protein: gcvH (EHF33_09990).

[Further reactions]
  Glycine <=> L-Serine. 5,10-Methylenetetrahydrofolate + Glycine + H2O <=> Tetrahydrofolate + L-Serine (R00945, EC 2.1.2.1). Catalysed by glycine hydroxymethyltransferase: EHF33_04955.
  L-Serine => Pyruvate. L-Serine <=> Pyruvate + Ammonia (R00220, EC 4.3.1.17, 4.3.1.19). Catalysed by L-serine dehydratase: sdaAB (EHF33_06155), EHF33_06160; threonine dehydratase: ilvA (EHF33_11015).
  3-Phospho-D-glycerate <=> 3-Phosphonooxypyruvate. 3-Phospho-D-glycerate + NAD+ <=> 3-Phosphonooxypyruvate + NADH + H+ (R01513, EC 1.1.1.95). Catalysed by D-3-phosphoglycerate dehydrogenase / 2-oxoglutarate reductase: EHF33_07495.
  L-Threonine <=> Glycine. L-Threonine <=> Glycine + Acetaldehyde (R00751, EC 4.1.2.48). Catalysed by threonine aldolase: EHF33_11110.
  Glycine <=> Glyoxylate. Glycine + 2-Oxoglutarate <=> Glyoxylate + L-Glutamate (R00372, EC 2.6.1.44). Catalysed by alanine-glyoxylate transaminase / serine-glyoxylate transaminase / serine-pyruvate transaminase: EHF33_02805.
  Glycine <=> L-Allothreonine. L-Allothreonine <=> Glycine + Acetaldehyde (R06171, EC 4.1.2.48). Catalysed by threonine aldolase: EHF33_11110.
  L-Threonine => 2-Oxobutanoate. L-Threonine <=> 2-Oxobutanoate + Ammonia (R00996, EC 4.3.1.19). Catalysed by threonine dehydratase: ilvA.
  L-Serine <=> Hydroxypyruvate. L-Serine + Pyruvate <=> Hydroxypyruvate + L-Alanine (R00585, EC 2.6.1.51). Catalysed by alanine-glyoxylate transaminase / serine-glyoxylate transaminase / serine-pyruvate transaminase: EHF33_02805.
  L-Serine <=> Glycine. L-Serine + Glyoxylate <=> Hydroxypyruvate + Glycine (R00588, EC 2.6.1.45). Catalysed by alanine-glyoxylate transaminase / serine-glyoxylate transaminase / serine-pyruvate transaminase: EHF33_02805.
  L-Serine <=> D-Serine (R00589, EC 5.1.1.10). Catalysed by amino-acid racemase: EHF33_00365.
  L-Serine => L-Tryptophan. L-Serine + Indoleglycerol phosphate <=> L-Tryptophan + D-Glyceraldehyde 3-phosphate + H2O (R02722, EC 4.2.1.20). Catalysed by tryptophan synthase alpha chain: EHF33_02790; tryptophan synthase beta chain: trpB (EHF33_02795).
  D-Glycerate => 2-Phospho-D-glycerate. D-Glycerate + ATP <=> 2-Phospho-D-glycerate + ADP (R08572, EC 2.7.1.165). Catalysed by glycerate 2-kinase: EHF33_17905.
  2-Phospho-D-glycerate <=> 3-Phospho-D-glycerate (R01518, EC 5.4.2.11, 5.4.2.12). Catalysed by 2,3-bisphosphoglycerate-dependent phosphoglycerate mutase: EHF33_01280; 2,3-bisphosphoglycerate-independent phosphoglycerate mutase: EHF33_11990.

[Modules complete in this genome]
  Threonine biosynthesis, aspartate => homoserine => threonine (M00018)
  Glycine cleavage system (M00621)
